# RNA processing > organelle machinery > post-transcriptional gene expression regulation > plastidial mRNA processing factor (PPR10)

Organism: Sorghum bicolor
Source: MapMan bin assignment (PLAZA 5.0)

Genes assigned to this bin (2):
- LOC8078985 (pentatricopeptide repeat-containing protein At5g02860)
- LOC8058454 (pentatricopeptide repeat-containing protein At2g18940, chloroplastic)

Identifier: 16.11.5.3
Parent bin: RNA processing > organelle machinery > post-transcriptional gene expression regulation
